Glycolysis / Gluconeogenesis in Porphyromonas macacae DSM 20710 JCM 13914
Subsystem of EMBL GEMs Porphyromonas macacae DSM 20710 JCM 13914, a genome-scale metabolic model of Porphyromonas macacae DSM 20710 JCM 13914. It holds 17 reactions and 19 genes.
The model file names no subsystems; reactions are grouped by the subsystem or pathway that their identifiers have in BiGG, VMH, KEGG or MetaCyc, so a group may be only a fragment of its pathway.

1. Enolase, EC 4.2.1.11
   D-Glycerate 2-phosphate ⇌ H2O + Phosphoenolpyruvate  (cytosol)
   Genes: WP_018359717.1

2. Pyruvate kinase, EC 2.7.1.40
   ADP + H+ + Phosphoenolpyruvate → ATP + Pyruvate  (cytosol)
   Genes: WP_018360650.1

3. Glycine-cleavage complex, EC 1.8.1.4
   NAD+ + Dihydrolipolprotein → H+ + NADH + Lipoylprotein  (cytosol)
   Genes: WP_018359783.1

4. Phosphoglycerate mutase, EC 5.4.2.12
   D-Glycerate 2-phosphate ⇌ 3-Phospho-D-glycerate  (cytosol)
   Genes: WP_018361291.1

5. Phosphoglycerate kinase, EC 2.7.2.3
   3-Phospho-D-glycerate + ATP ⇌ 3-Phospho-D-glyceroyl phosphate + ADP  (cytosol)
   Genes: WP_018359968.1

6. Glyceraldehyde-3-phosphate dehydrogenase, EC 1.2.1.59
   Glyceraldehyde 3-phosphate + NAD+ + Phosphate ⇌ 3-Phospho-D-glyceroyl phosphate + H+ + NADH  (cytosol)
   Genes: WP_018359795.1

7. Fructose-bisphosphate aldolase, EC 4.1.2.13
   D-Fructose 1,6-bisphosphate ⇌ Dihydroxyacetone phosphate + Glyceraldehyde 3-phosphate  (cytosol)
   Genes: WP_018361227.1

8. Triose-phosphate isomerase, EC 5.3.1.1
   Dihydroxyacetone phosphate ⇌ Glyceraldehyde 3-phosphate  (cytosol)
   Genes: WP_018359968.1 or WP_018360288.1

9. Fructose-bisphosphatase, EC 3.1.3.11
   D-Fructose 1,6-bisphosphate + H2O → D-Fructose 6-phosphate + Phosphate  (cytosol)
   Genes: WP_018361122.1

10. Phosphofructokinase, EC 2.7.1.11
   ATP + D-Fructose 6-phosphate → ADP + D-Fructose 1,6-bisphosphate + H+  (cytosol)
   Genes: WP_018360207.1

11. Phosphofructokinase (ppi-dependent, EC 2.7.1.90
   D-Fructose 6-phosphate + Diphosphate → D-Fructose 1,6-bisphosphate + H+ + Phosphate  (cytosol)
   Genes: WP_025079520.1

12. Glucose-6-phosphate isomerase, EC 5.3.1.9
   D-Glucose 6-phosphate ⇌ D-Fructose 6-phosphate  (cytosol)
   Genes: WP_018361177.1

13. Glucose-6-phosphate phosphatase, EC 3.1.3.9
   D-Glucose 6-phosphate + H2O → D-Glucose + Phosphate  (cytosol)
   Genes: WP_018360873.1

14. Hexokinase (D-glucose:ATP), EC 2.7.1.2
   ATP + D-Glucose → ADP + D-Glucose 6-phosphate + H+  (cytosol)
   Genes: WP_018360939.1 or WP_018360999.1

15. Glycogen phosphorylase
   Glycogen + Phosphate → D-Glucose 1-phosphate  (cytosol)
   Genes: WP_018360443.1 or WP_026215873.1

16. Glucose-1-phosphate adenylyltransferase, EC 2.7.7.27
   ATP + D-Glucose 1-phosphate + H+ → ADPglucose + Diphosphate  (cytosol)

17. Glycogen synthase (ADPGlc), EC 2.4.1.21
   ADPglucose → ADP + Glycogen + H+  (cytosol)
   Genes: WP_018360302.1 or WP_018361193.1

Genes: WP_018359717.1, WP_018361227.1, WP_018361122.1, WP_018360873.1, WP_018359795.1, WP_018359783.1, WP_018360443.1, WP_026215873.1, WP_018360302.1, WP_018361193.1, WP_018360939.1, WP_018360999.1, WP_018360207.1, WP_025079520.1, WP_018361177.1, WP_018359968.1, WP_018361291.1, WP_018360650.1, WP_018360288.1